A KEGG organism pathway
Organism: Mucinivorans hirudinis (Prokaryotes > Bacteria > Bacteroidota > Mucinivorans)
Projected from a reference pathway through KEGG orthologs, so not all of it need apply to this organism.

[Genes]
  BN938_2201: Endonuclease III [K10773; EC 3.2.2.-, 4.2.99.18]
  BN938_1126: Uracil-DNA glycosylase, family 1 [K03648; EC 3.2.2.27]
  BN938_2355: Endonuclease IV [K01151; EC 3.1.21.2]
  BN938_0829: DNA polymerase I [K02335; EC 2.7.7.7]
  BN938_2388: Single-stranded-DNA-specific exonuclease RecJ [K07462; EC 3.1.-.-]
  BN938_2975: DNA ligase [K01972; EC 6.5.1.2]

The pathway described above: Base excision repair - Mucinivorans hirudinis
KEGG pathway rbc03410
Class: Genetic Information Processing > Replication and repair
